Organism: Thiorhodococcus minor. Proteins placed by automatic annotation (unreviewed entries).

Sub-pathway: alpha-ribazole from 5,6-dimethylbenzimidazole
Step 1 of 2: nicotinate-nucleotide--dimethylbenzimidazole phosphoribosyltransferase (EC 2.4.2.21). Genes: cobT (G3446_14680, A0A6M0JZZ1)
  5,6-dimethylbenzimidazole + nicotinate beta-D-ribonucleotide = alpha-ribazole 5'-phosphate + nicotinate + H(+) [RHEA:11196]

Pathway: alpha-ribazole biosynthesis (nucleoside biosynthesis) in Thiorhodococcus minor.
